Organism: Oropetium thomaeum
Source: MapMan bin assignment (PLAZA 5.0)

Genes assigned to this bin (1):
- Ot_Chr2_gn32560

MapMan bin: RNA processing > organelle machinery > RNA modification > C-to-U RNA editing > PPR-type RNA editing factor activities > RNA editing factor (MEF29)
Identifier: 16.11.3.3.4.22
Parent bin: RNA processing > organelle machinery > RNA modification > C-to-U RNA editing > PPR-type RNA editing factor activities
